MapMan bin: Protein biosynthesis > ribosome biogenesis > small ribosomal subunit (SSU) > SSU processome > pre-40S ribosomal subunit nuclear assembly > UtpA module > assembly factor (SWA1)
Species: Sequoiadendron giganteum
Database: MapMan bin assignment (PLAZA 5.0)
Identifier: 17.1.3.2.1.2.3
Parent bin: Protein biosynthesis > ribosome biogenesis > small ribosomal subunit (SSU) > SSU processome > pre-40S ribosomal subunit nuclear assembly > UtpA module

Genes assigned to this bin (1):
- SEGI_38002
